Base excision repair - Coccidioides immitis
KEGG pathway cim03410
Organism: Coccidioides immitis (Eukaryotes > Fungi > Ascomycetes > Eurotiomycetes)
The steps and any description are KEGG's general ones. This genome's genes are matched to them by orthology.
Class: Genetic Information Processing > Replication and repair

[Genes]
- CIMG_04673: 8-oxoguanine DNA-glycosylase (ogg) [K03660; EC 3.2.2.-, 4.2.99.18]
- CIMG_00210: DNA repair protein Ntg1 [K10773; EC 3.2.2.-, 4.2.99.18]
- CIMG_04252: uracil-DNA glycosylase [K03648; EC 3.2.2.27]
- CIMG05767 (CIMG_12981): hypothetical protein [K10801; EC 3.2.2.-]
- CIMG_10236: mismatch-specific thymine-DNA glycosylate (mug) [K20813; EC 3.2.2.29]
- CIMG_01149: apurinic endonuclease (APN1) [K10771; EC 3.1.11.2]
- CIMG_04051: polynucleotide kinase 3'-phosphatase [K08073; EC 3.1.3.32, 2.7.1.78]
- CIMG_07936: tyrosyl-DNA phosphodiesterase [K10862; EC 3.1.4.-]
- CIMG06060 (CIMG_11667): polymerase [K10798, K28005; EC 2.4.2.-, 2.4.2.30]
- CIMG_09421: poly(ADP-ribose) glycohydrolase [K07759; EC 3.2.1.143]
- CIMG_09530: aprataxin-like protein [K10863; EC 3.6.1.70, 3.6.1.71, 3.6.1.72]
- CIMG_09312: DNA polymerase gamma [K02332; EC 2.7.7.7]
- CIMG_09472: DNA polymerase (pol2) [K02327; EC 2.7.7.7]
- CIMG_07567: DNA polymerase delta subunit 2 [K02328]
- CIMG_09453: DNA polymerase delta subunit 3 [K03504]
- CIMG_09701: DNA polymerase delta subunit 4 [K03505]
- CIMG_01894: DNA polymerase epsilon catalytic subunit A [K02324; EC 2.7.7.7]
- CIMG_04251: DNA polymerase epsilon subunit B [K02325; EC 2.7.7.7]
- CIMG_08958: CBF/NF-Y family transcription factor [K02326; EC 2.7.7.7]
- CIMG_04909: proliferating cell nuclear antigen [K04802]
- CIMG_05232: chromosome transmission fidelity factor [K10754]
- CIMG_02631: replication factor C subunit 4 [K10755]
- CIMG_07623: DNA replication factor C subunit Rfc2 [K10755]
- CIMG_06393: activator 1 subunit 3 [K10756]
- CIMG_05230: replication factor C subunit 5 [K10756]
- CIMG_00504: flap endonuclease 1 [K04799; EC 3.1.-.-]
- CIMG_00793: DNA ligase I, ATP-dependent (dnl1) [K10747; EC 6.5.1.1, 6.5.1.6, 6.5.1.7]
- CIMG_01625: formamidopyrimidine-DNA glycosylase [K10563; EC 3.2.2.23, 4.2.99.18]
- CIMG_04112: DNA-3-methyladenine glycosylase [K01247; EC 3.2.2.21]
